Organism: Eragrostis curvula
Source: MapMan bin assignment (PLAZA 5.0)

Genes assigned to this bin (4):
EJB05_03527, EJB05_03554, EJB05_31539, EJB05_31573

MapMan bin: Protein translocation > chloroplast > thylakoid membrane SRP insertion system > membrane insertase (ALB3/ALB4)
Identifier: 23.1.7.5
Parent bin: Protein translocation > chloroplast > thylakoid membrane SRP insertion system
